AGORA2 Lactobacillus vaginalis ERR2221166: Peptide metabolism
Organism: Lactobacillus vaginalis ERR2221166
18 reactions and 2 genes.
Reactions are grouped by the subsystem they have in other AGORA2 strains.

1. Hydrolysis of L-alanyl-L-aspartate (ALAASP1c), EC 3.4.11.23
   L-alanyl-L-aspartate + H2O ⇌ L-alanine + L-aspartate  (cytoplasm)
   Genes: ERR2221166.contigs.RAST.CDS.1904 or ERR2221166.contigs.RAST.CDS.57
   MetaNetX MNXR63966

2. Hydrolysis of L-alanyl-L-glutamine (ALAGLN1c), EC 3.4.11.23
   L-alanyl-L-glutamine + H2O ⇌ L-alanine + L-glutamine  (cytoplasm)
   Genes: ERR2221166.contigs.RAST.CDS.1904 or ERR2221166.contigs.RAST.CDS.57
   MetaNetX MNXR63967

3. Hydrolysis of L-alanyl-L-glutamate (ALAGLU1c), EC 3.4.11.23
   L-alanyl-L-glutamate + H2O ⇌ L-alanine + L-glutamate  (cytoplasm)
   Genes: ERR2221166.contigs.RAST.CDS.1904 or ERR2221166.contigs.RAST.CDS.57
   MetaNetX MNXR46338

4. Hydrolysis of L-alanylglycine (ALAGLY1c), EC 3.4.11.23
   L-alanylglycine + H2O ⇌ L-alanine + Glycine  (cytoplasm)
   Genes: ERR2221166.contigs.RAST.CDS.1904 or ERR2221166.contigs.RAST.CDS.57
   MetaNetX MNXR63968

5. Hydrolysis of L-alanyl-L-histidine (ALAHIS1c), EC 3.4.11.23
   L-alanyl-L-histidine + H2O ⇌ L-alanine + L-histidine  (cytoplasm)
   Genes: ERR2221166.contigs.RAST.CDS.1904 or ERR2221166.contigs.RAST.CDS.57
   MetaNetX MNXR63969

6. Hydrolysis of L-alanyl-L-leucine (ALALEU1c), EC 3.4.11.23
   L-alanyl-L-leucine + H2O ⇌ L-alanine + L-leucine  (cytoplasm)
   Genes: ERR2221166.contigs.RAST.CDS.1904 or ERR2221166.contigs.RAST.CDS.57
   MetaNetX MNXR14387

7. Hydrolysis of L-alanyl-L-threonine (ALATHR1c), EC 3.4.11.23
   L-alanyl-L-threonine + H2O ⇌ L-alanine + L-threonine  (cytoplasm)
   Genes: ERR2221166.contigs.RAST.CDS.1904 or ERR2221166.contigs.RAST.CDS.57
   MetaNetX MNXR80879

8. Hydrolysis of L-methionyl-L-alanine (METALA1c), EC 3.4.11.23
   H2O + L-methionyl-L-alanine ⇌ L-alanine + L-methionine  (cytoplasm)
   Genes: ERR2221166.contigs.RAST.CDS.1904 or ERR2221166.contigs.RAST.CDS.57
   MetaNetX MNXR80876

9. Hydrolysis of Glycyl-L-methionine (GLYMET1c), EC 3.4.11.23
   Glycyl-L-methionine + H2O ⇌ Glycine + L-methionine  (cytoplasm)
   Genes: ERR2221166.contigs.RAST.CDS.1904 or ERR2221166.contigs.RAST.CDS.57
   MetaNetX MNXR63965

10. Hydrolysis of Glycyl-L-asparagine (GLYASN1c), EC 3.4.11.23
   Glycyl-L-asparagine + H2O ⇌ L-asparagine + Glycine  (cytoplasm)
   Genes: ERR2221166.contigs.RAST.CDS.1904 or ERR2221166.contigs.RAST.CDS.57
   MetaNetX MNXR63971

11. Hydrolysis of Glycyl-L-aspartate (GLYASP1c), EC 3.4.11.23
   Glycyl-L-aspartate + H2O ⇌ L-aspartate + Glycine  (cytoplasm)
   Genes: ERR2221166.contigs.RAST.CDS.1904 or ERR2221166.contigs.RAST.CDS.57
   MetaNetX MNXR63975

12. Hydrolysis of Glycyl-L-glutamine (GLYGLN1c), EC 3.4.11.23
   Glycyl-L-glutamine + H2O ⇌ L-glutamine + Glycine  (cytoplasm)
   Genes: ERR2221166.contigs.RAST.CDS.1904 or ERR2221166.contigs.RAST.CDS.57
   MetaNetX MNXR63972

13. Hydrolysis of Glycyl-L-glutamate (GLYGLU1c), EC 3.4.11.23
   Glycyl-L-glutamate + H2O ⇌ L-glutamate + Glycine  (cytoplasm)
   Genes: ERR2221166.contigs.RAST.CDS.1904 or ERR2221166.contigs.RAST.CDS.57
   MetaNetX MNXR63973

14. Hydrolysis of Glycylleucine (GLYLEUHYDROc), EC 3.4.11.2
   Glycylleucine + H2O ⇌ Glycine + L-leucine  (cytoplasm)
   Genes: ERR2221166.contigs.RAST.CDS.1904 or ERR2221166.contigs.RAST.CDS.57
   MetaNetX MNXR100349

15. Hydrolysis of Glycylphenylalanine (GLYPHEHYc), EC 3.4.11.2
   Glycylphenylalanine + H2O ⇌ Glycine + L-phenylalanine  (cytoplasm)
   Genes: ERR2221166.contigs.RAST.CDS.1904 or ERR2221166.contigs.RAST.CDS.57
   MetaNetX MNXR100357

16. Hydrolysis of Prolylglycine (GLYPROPRO1c), EC 3.4.13.18
   Glycylproline + H2O ⇌ Glycine + L-proline  (cytoplasm)
   Genes: ERR2221166.contigs.RAST.CDS.1904 or ERR2221166.contigs.RAST.CDS.57
   MetaNetX MNXR100360

17. Hydrolysis of Glycyl-L-tyrosine (GLYTYR1c), EC 3.4.11.23
   Glycyl-L-tyrosine + H2O ⇌ Glycine + L-tyrosine  (cytoplasm)
   Genes: ERR2221166.contigs.RAST.CDS.1904 or ERR2221166.contigs.RAST.CDS.57
   MetaNetX MNXR29607

18. Gly-Cys aminopeptidase (AMPTASEGC)
   Gly-Cys + H2O → L-cysteine + Glycine  (cytoplasm)
   Genes: ERR2221166.contigs.RAST.CDS.1904 or ERR2221166.contigs.RAST.CDS.57
   MetaNetX MNXR29604